Gluconeogenesis in Neoasaia chiangmaiensis NBRC 101099

Genome GCF_002005465.1 (Alphaproteobacteria); 1 of 6 orthologous groups present.

- SuhB, Archaeal fructose-1,6-bisphosphatase (COG0483; EC 3.1.3.11): A0U93_RS03190 (WP_077806068.1, 269 aa), A0U93_RS07585 (WP_077806806.1, 280 aa), A0U93_RS14535 (WP_077807958.1, 276 aa), A0U93_RS15235 (WP_077808073.1, 265 aa)
  beta-D-fructose 1,6-bisphosphate + H2O = beta-D-fructose 6-phosphate + phosphate
Not found in this genome: PpsA (COG0574), PckA (COG1866), PckG (COG1274), Fbp (COG0158), FbpC (COG3855)
